Valine, leucine, and isoleucine metabolism in Hyphomonas neptunium ATCC 15444
Subsystem of EMBL GEMs Hyphomonas neptunium ATCC 15444, a genome-scale metabolic model of Hyphomonas neptunium ATCC 15444. It holds 21 reactions and 20 genes.
The model file names no subsystems; reactions are grouped by the subsystem or pathway that their identifiers have in BiGG, VMH, KEGG or MetaCyc, so a group may be only a fragment of its pathway.

reaction | equation | compartment | EC | gene rule | PMID
3-hydroxyisobutyryl-CoA hydrolase | H2O + (S)-3-Hydroxyisobutyryl-CoA -> CoA + H+ + 3-Hydroxy-2-methylpropanoate | cytosol | 3.1.2.4 | - | -
3-hydroxyisobutyrate dehydrogenase | NAD+ + 3-Hydroxy-2-methylpropanoate -> H+ + NADH + (S)-Methylmalonate semialdehyde | cytosol | 1.1.1.35 | WP_011646828.1 | -
Acetolactate synthase | H+ + 2 Pyruvate -> (S)-2-Acetolactate + CO2 | cytosol | 2.2.1.6 | WP_011645479.1 and WP_049754995.1 | -
Ketol-acid reductoisomerase (2,3-dihydroxy-3-methylbutanoate) | (R)-2,3-Dihydroxy-3-methylbutanoate + NADP+ <-> (S)-2-Acetolactate + H+ + NADPH | cytosol | 1.1.1.86 | WP_011645477.1 | -
Acyl CoA dehydrogenase  isobutyryl CoA | O2 + 2 Isobutyryl-CoA -> 2 H2O + 2 2-Methylprop-2-enoyl-CoA | cytosol | 1.3.99.2 | WP_011647786.1 | -
Dihydroxy-acid dehydratase (2,3-dihydroxy-3-methylbutanoate) | (R)-2,3-Dihydroxy-3-methylbutanoate -> 3-Methyl-2-oxobutanoate + H2O | cytosol | 4.2.1.9 | WP_011646428.1 or WP_011648069.1 | -
2-isopropylmalate synthase | 3-Methyl-2-oxobutanoate + Acetyl-CoA + H2O -> 3-Carboxy-3-hydroxy-4-methylpentanoate + CoA + H+ | cytosol | 2.3.3.13 | WP_011645470.1 | -
2-isopropylmalate hydratase | 2-Isopropylmaleate + H2O <-> 3-Carboxy-3-hydroxy-4-methylpentanoate | cytosol | 4.2.1.33 | WP_011645081.1 or (WP_011645081.1 and WP_011645086.1) or (WP_011645081.1 and WP_011646099.1) or (WP_011645086.1 and WP_011646491.1) | -
Valine dehydrogenase | H2O + NAD+ + L-Valine <-> 3-Methyl-2-oxobutanoate + H+ + NADH + Ammonium | cytosol | 1.4.1.23, 1.4.1.9 | WP_011647712.1 | -
Valine transaminase | 2-Oxoglutarate + L-Valine <-> 3-Methyl-2-oxobutanoate + L-Glutamate | cytosol | 2.6.1.6 | WP_011647499.1 or WP_011648064.1 or WP_035592660.1 | -
Isoleucine transaminase | 2-Oxoglutarate + L-Isoleucine <-> (S)-3-Methyl-2-oxopentanoate + L-Glutamate | cytosol | 2.6.1.42 | WP_011647499.1 or WP_011648064.1 | -
Leucine transaminase | 2-Oxoglutarate + L-Leucine <-> 4-Methyl-2-oxopentanoate + L-Glutamate | cytosol | 2.6.1.67 | WP_011647499.1 or WP_035592660.1 | -
Leucine transaminase (irreversible) | 4-Methyl-2-oxopentanoate + L-Glutamate -> 2-Oxoglutarate + L-Leucine | cytosol | 2.6.1.67 | WP_011648064.1 | -
L leucine dehydrogenase | H2O + L-Leucine + NAD+ <-> 4-Methyl-2-oxopentanoate + H+ + NADH + Ammonium | cytosol | 1.4.1.9 | WP_011647712.1 | -
3-isopropylmalate dehydrogenase | 3-Carboxy-2-hydroxy-4-methylpentanoate + NAD+ -> 3-Carboxy-4-methyl-2-oxopentanoate + H+ + NADH | cytosol | 1.1.1.85 | WP_011645090.1 | -
2-Oxo-4-methyl-3-carboxypentanoate decarboxylation | 3-Carboxy-4-methyl-2-oxopentanoate + H+ -> 4-Methyl-2-oxopentanoate + CO2 | cytosol | 1.1.1.85 | none (spontaneous) | -
3-isopropylmalate dehydratase | 3-Carboxy-2-hydroxy-4-methylpentanoate <-> 2-Isopropylmaleate + H2O | cytosol | 4.2.1.33 | WP_011645081.1 or (WP_011645081.1 and WP_011645086.1) or (WP_011645081.1 and WP_011646099.1) or (WP_011645086.1 and WP_011646491.1) | -
L-threonine deaminase | L-Threonine -> 2-Oxobutanoate + Ammonium | cytosol | 4.3.1.19 | WP_011646167.1 or WP_011646879.1 or WP_035592350.1 | -
2-aceto-2-hydroxybutanoate synthase | 2-Oxobutanoate + H+ + Pyruvate -> (S)-2-Aceto-2-hydroxybutanoate + CO2 | cytosol | 2.2.1.6 | WP_011645479.1 and WP_049754995.1 | -
Ketol-acid reductoisomerase (2-Acetolactate) | (S)-2-Aceto-2-hydroxybutanoate + H+ + NADPH <-> (R)-2,3-Dihydroxy-3-methylpentanoate + NADP+ | cytosol | 1.1.1.86 | WP_011645477.1 | -
Dihydroxy-acid dehydratase (2,3-dihydroxy-3-methylpentanoate) | (R)-2,3-Dihydroxy-3-methylpentanoate -> (S)-3-Methyl-2-oxopentanoate + H2O | cytosol | 4.2.1.9 | WP_011646428.1 or WP_011648069.1 | -